Siroheme biosynthesis in Trinickia caryophylli

Class: Porphyrin-containing compound metabolism. Proteins placed by automatic annotation (unreviewed entries).

Other members. Genes: SAMN06295900_1192 (A0A1X7GXV1)
